Glycine, serine, alanine, and threonine metabolism in Erythrobacter flavus VG1
Subsystem of EMBL GEMs Erythrobacter flavus VG1, a genome-scale metabolic model of Erythrobacter flavus VG1. It holds 3 reactions and 3 genes.
The model file names no subsystems; reactions are grouped by the subsystem or pathway that their identifiers have in BiGG, VMH, KEGG or MetaCyc, so a group may be only a fragment of its pathway.

1. HSDx, EC 1.1.1.3
   L-Homoserine + Nicotinamide adenine dinucleotide <-> L-Aspartate 4-semialdehyde + H+ + Nicotinamide adenine dinucleotide - reduced  (cytosol)
   Genes: WP_094062348.1

2. L-allo-Threonine Aldolase, EC 4.1.2.5
   L-Allo-threonine -> Acetaldehyde + Glycine  (cytosol)
   Genes: WP_094063131.1 or WP_094063985.1

3. Threonine aldolase, EC 4.1.2.5
   L-Threonine -> Acetaldehyde + Glycine  (cytosol)
   Genes: WP_094063131.1 or WP_094063985.1